Chondroitin sulfate degradation in Faecalibacterium prausnitzii A2 165
Subsystem of AGORA2 Faecalibacterium prausnitzii A2 165, a genome-scale metabolic model of Faecalibacterium prausnitzii A2 165, version 2.01. It holds 9 reactions.

reaction | equation | compartment | EC | gene rule | PMID
CSABCASE_A_e: Chondroitin sulfate lyase ABC, CS_A | chondroitin sulfate A (GalNAc4S-GlcA) proteoglycan + 2 H2O → 2 Dimer GalNAc4S-GlcA + Not degradable product CSABCPASE_A/B, Gal4S-Gal-Xyl-L-Ser-protein | extracellular space | 4.2.2.20 | - | -
CS4TASE: chondro-4-sulfatase | Dimer GalNAc4S-GlcA + H2O → Dimer GalNAc-GlcA + H+ + sulfate | extracellular space | 3.1.6.9 | - | -
GLCAASEe: beta-glucuronidase/ chondroitinase | Dimer GalNAc-GlcA + H2O → N-acetyl-D-galactosamine + D-glucuronate | extracellular space | 3.2.1.31 | - | -
CSABCASE_B_e: Chondroitin sulfate lyase ABC, CS_B | chondroitin sulfate B / dermatan sulfate (IdoA2S-GalNAc4S) proteoglycan + 2 H2O → Dimer GalNAc4S-GlcA + Not degradable product CSABCPASE_A/B, Gal4S-Gal-Xyl-L-Ser-protein + Dimer GalNAc4S-IdoA2S | extracellular space | 4.2.2.20 | - | -
CS4TASE2: chondro-4-sulfatase | Dimer GalNAc4S-IdoA2S + H2O → Dimer GalNAc-IdoA2S + H+ + sulfate | extracellular space | 3.1.6.9 | - | -
IS2TASE: Iduronate 2-sulfatase | Dimer GalNAc-IdoA2S + H2O → Dimer GalNAc-IdoA + H+ + sulfate | extracellular space | 3.1.6.13 | - | -
IDOURASE: L-iduronidase | Dimer GalNAc-IdoA + H2O → N-acetyl-D-galactosamine + L-iduronate | extracellular space | 3.2.1.76 | - | -
CSABCASE_C_e: Chondroitin sulfate lyase ABC, CS_C | chondroitin sulfate C (GalNAc6S-GlcA) proteoglycan + 2 H2O → 2 Dimer GalNAc6S-GlcA + Not degradable product CSABCPASE_C, Gal6S-Gal-Xyl-L-Ser-protein | extracellular space | 4.2.2.20 | - | -
CS6TASE: chondro-6-sulfatase | Dimer GalNAc6S-GlcA + H2O → Dimer GalNAc-GlcA + H+ + sulfate | extracellular space | 3.1.6.4 | - | -